EMBL GEMs Acinetobacter ursingii DSM 16037 CIP 107286: Lipids
Organism: Acinetobacter ursingii DSM 16037 CIP 107286
4 reactions and 1 gene.
The model file names no subsystems; reactions are grouped by the subsystem or pathway that their identifiers have in BiGG, VMH, KEGG or MetaCyc, so a group may be only a fragment of its pathway.

reaction | equation | compartment | EC | gene rule | PMID
ACACT5r_1: Acetyl CoA C acyltransferase  decanoyl CoA | Acetyl-CoA + Decanoyl CoA <=> 3-Oxododecanoyl-CoA + Coenzyme A | cytosol | 2.3.1.16 | - | -
ACACT6r_1: Acetyl CoA C acyltransferase  dodecanoyl CoA | Acetyl-CoA + Dodecanoyl CoA n C120CoA <=> 3-Oxotetradecanoyl-CoA + Coenzyme A | cytosol | - | - | -
ACOAD4_1: Acyl CoA dehydrogenase  decanoyl CoA | Nicotinamide adenine dinucleotide + Decanoyl CoA <=> Trans-Dec-2-enoyl-CoA + H+ + Nicotinamide adenine dinucleotide - reduced | cytosol | 1.1.1, 1.3.99.3 | WP_004987660.1 | -
ACOAD5_1: Acyl CoA dehydrogenase  dodecanoyl CoA | Nicotinamide adenine dinucleotide + Dodecanoyl CoA n C120CoA <=> H+ + Nicotinamide adenine dinucleotide - reduced + Trans Dodec 2 enoyl CoA | cytosol | - | WP_004987660.1 | -